Organism: Methylorubrum rhodinum. Proteins placed by automatic annotation (unreviewed entries).

Sub-pathway: UDP-N-acetyl-alpha-D-glucosamine from N-acetyl-alpha-D-glucosamine 1-phosphate
Step 1 of 1: UDP-N-acetylglucosamine diphosphorylase (EC 2.7.7.23); glucosamine-1-phosphate N-acetyltransferase (EC 2.3.1.157). Genes: glmU (HNR00_004482, A0A840ZRT0)
  N-acetyl-alpha-D-glucosamine 1-phosphate + UTP + H(+) = UDP-N-acetyl-alpha-D-glucosamine + diphosphate [RHEA:13509]
  alpha-D-glucosamine 1-phosphate + acetyl-CoA = N-acetyl-alpha-D-glucosamine 1-phosphate + CoA + H(+) [RHEA:13725]

Pathway: UDP-N-acetyl-alpha-D-glucosamine biosynthesis (nucleotide-sugar biosynthesis) in Methylorubrum rhodinum.
